# Map7d1
Organism: Mus musculus (translated from human by orthology)
Evidence: text mining, prediction, high-throughput screens or automatic expansion of pathway diagrams; not curated as such by hand
Identifier: A2AJI0
Protein name: MAP7 domain-containing protein 1

Text-mined or predicted regulation:
- E2f4 (Transcription factor E2F4) regulates transcription of Map7d1 [PAZAR, DoRothEA confidence D; PMID 21247883]
- Transcription factors without a cited paper, each regulates transcription of Map7d1: Cebpa [ARACNe-GTEx, PAZAR, DoRothEA confidence D]; Ctcf, Egr1, Ets1, Gata2, Spi1, Tfap2c, Znf263 [PAZAR, DoRothEA confidence D]; Ep300 [ENCODE-distal]; Fos [HOCOMOCO, PAZAR, DoRothEA confidence C]; Maf, Mbd2, Neurod1, Rara, Snai2, Sp4, Tbp [ReMap, DoRothEA confidence D]; Zbtb7a [ENCODE-proximal]